Organism: Hyphomicrobium facile. Proteins placed by automatic annotation (unreviewed entries).

Sub-pathway: UDP from UMP (UMPK route)
Step 1 of 1: UMP kinase (EC 2.7.4.22). Genes: pyrH (SAMN04488557_2041, A0A1I7NG10)
  UMP + ATP = UDP + ADP [RHEA:24400]

Sub-pathway: CTP from UDP
Step 2 of 2: CTP synthase (glutamine hydrolyzing) (EC 6.3.4.2). Genes: pyrG (SAMN04488557_3904, A0A1I7NWC6)
  UTP + L-glutamine + ATP + H2O = CTP + L-glutamate + ADP + phosphate + 2 H(+) [RHEA:26426]
  L-glutamine + H2O = L-glutamate + NH4(+) [RHEA:15889]
  UTP + NH4(+) + ATP = CTP + ADP + phosphate + 2 H(+) [RHEA:16597]

Pathway: CTP biosynthesis via de novo pathway (pyrimidine metabolism) in Hyphomicrobium facile.
